L-phenylalanine degradation in Alligator sinensis

Class: Amino-acid degradation. Proteins placed by automatic annotation (unreviewed entries).

Sub-pathway: acetoacetate and fumarate from L-phenylalanine
Step 1 of 6: phenylalanine 4-monooxygenase (EC 1.14.16.1). Genes: PAH (A0A1U7RK60)
  (6R)-L-erythro-5,6,7,8-tetrahydrobiopterin + L-phenylalanine + O2 = (4aS,6R)-4a-hydroxy-L-erythro-5,6,7,8-tetrahydrobiopterin + L-tyrosine [RHEA:20273]
Step 2 of 6: tyrosine transaminase (EC 2.6.1.5); aromatic-amino-acid transaminase (EC 2.6.1.57). Genes: TAT (A0A1U7SQG7)
  L-tyrosine + 2-oxoglutarate = 3-(4-hydroxyphenyl)pyruvate + L-glutamate [RHEA:15093]
Step 4 of 6: homogentisate 1,2-dioxygenase (EC 1.13.11.5). Genes: HGD (A0A1U7SLB3)
  homogentisate + O2 = 4-maleylacetoacetate + H(+) [RHEA:15449]
Step 5 of 6: maleylacetoacetate isomerase (EC 5.2.1.2). Genes: GSTZ1 (A0A1U8DUE4)
  4-maleylacetoacetate = 4-fumarylacetoacetate [RHEA:14817]
Step 5 of 6: maleylacetoacetate isomerase (EC 5.2.1.2); glutathione transferase (EC 2.5.1.18). Genes: GSTZ1 (A0A1U7S757)
  4-maleylacetoacetate = 4-fumarylacetoacetate [RHEA:14817]
  RX + glutathione = an S-substituted glutathione + a halide anion + H(+) [RHEA:16437]
Step 6 of 6: fumarylacetoacetase (EC 3.7.1.2). Genes: FAH (A0A1U7SD26)
  4-fumarylacetoacetate + H2O = acetoacetate + fumarate + H(+) [RHEA:10244]
